# Mismatch repair - Bifidobacterium choerinum
KEGG pathway bcho03430
Organism: Bifidobacterium choerinum (Prokaryotes > Bacteria > Actinomycetota > Bifidobacterium)
Projected from a reference pathway through KEGG orthologs, so not all of it need apply to this organism.
Class: Genetic Information Processing > Replication and repair

## Genes
  BcFMB_06620: ATP-dependent DNA helicase PcrA [K03657; EC 5.6.2.4]
  BcFMB_00410: DNA helicase II [K03657; EC 5.6.2.4]
  BcFMB_00815: hypothetical protein [K03657; EC 5.6.2.4]
  BcFMB_00705: exodeoxyribonuclease VII large subunit [K03601; EC 3.1.11.6]
  BcFMB_00710: exodeoxyribonuclease VII small subunit [K03602; EC 3.1.11.6]
  BcFMB_01650: single-stranded DNA-binding protein [K03111]
  BcFMB_05055: hypothetical protein [K03111]
  BcFMB_00265: DNA polymerase III subunit alpha [K02337; EC 2.7.7.7]
  BcFMB_02445: DNA polymerase III subunit beta [K02338; EC 2.7.7.7]
  BcFMB_03390: DNA polymerase III, subunit gamma and tau [K02343; EC 2.7.7.7]
  BcFMB_06155: DNA polymerase III subunit delta [K02340; EC 2.7.7.7]
  BcFMB_03465: DNA polymerase III subunit delta' [K02341; EC 2.7.7.7]
  BcFMB_00510: DNA polymerase III subunit epsilon [K02342; EC 2.7.7.7]
  BcFMB_05875: DNA ligase (NAD(+)) LigA [K01972; EC 6.5.1.2]
  BcFMB_06425: DNA methyltransferase [K06223; EC 2.1.1.72]
